Organism: Pediococcus cellicola. Proteins placed by automatic annotation (unreviewed entries).

Member: ribonucleoside-diphosphate reductase (EC 1.17.4.1). Genes: IV80_GL001336 (A0A0R2INL9), IV80_GL001335 (A0A0R2IP34)
  a 2'-deoxyribonucleoside 5'-diphosphate + [thioredoxin]-disulfide + H2O = a ribonucleoside 5'-diphosphate + [thioredoxin]-dithiol [RHEA:23252]

Pathway: DNA replication (genetic information processing) in Pediococcus cellicola.
